A KEGG organism pathway
Organism: Devosia sp. H5989 (Prokaryotes > Bacteria > Alphaproteobacteria > Devosia)
Projected from a reference pathway through KEGG orthologs, so not all of it need apply to this organism.

Genes
  XM25_01920: hypothetical protein [K16710]
  XM25_05370: hypothetical protein [K20997]
  XM25_09935: Serine acetyltransferase [K00640; EC 2.3.1.30]
  XM25_08710: exopolysaccharide biosynthesis protein [K16566]
  exoa (XM25_08735): succinoglycan biosynthesis protein exoa [K16557; EC 2.4.-.-]
  XM25_08740: hypothetical protein [K16558; EC 2.-.-.-]
  XM25_08730: glycosyl transferase family A [K16556; EC 2.4.-.-]
  XM25_08697: Beta-1,3-glucosyltransferase [K16555; EC 2.4.-.-]

Name of this pathway: Exopolysaccharide biosynthesis - Devosia sp. H5989
KEGG pathway deq00543
Class: Metabolism > Glycan biosynthesis and metabolism

Extracellular polysaccharides or exopolysaccharides (EPS) are diverse macromolecules synthesized by microorganisms and secreted into the surrounding environment. Major parts of biofilms for bacterial communities are formed by exopolysaccharides, such as colonic acid, alginate, Psl polysaccharide, poly-N-acetyl-glucosamine and vibrio polysaccharide. Other examples of EPSs include amylovoran and stewartan in plant-pathogenic bacteria, as well as industrially used xanthan.
